Biotin biosynthesis in Limnoglobus roseus

Class: Cofactor biosynthesis. Proteins placed by automatic annotation (unreviewed entries).

Sub-pathway: biotin from 7,8-diaminononanoate
Step 1 of 2: dethiobiotin synthase (EC 6.3.3.3); adenosylmethionine--8-amino-7-oxononanoate transaminase (EC 2.6.1.62). Genes: bioA (PX52LOC_04904, A0A5C1AJL3)
  (7R,8S)-7,8-diammoniononanoate + CO2 + ATP = (4R,5S)-dethiobiotin + ADP + phosphate + 3 H(+) [RHEA:15805]
  (8S)-8-amino-7-oxononanoate + S-adenosyl-L-methionine = S-adenosyl-4-methylsulfanyl-2-oxobutanoate + (7R,8S)-7,8-diammoniononanoate [RHEA:16861]
Step 2 of 2: biotin synthase (EC 2.8.1.6). Genes: bioB (PX52LOC_04902, A0A5C1AGD6)
  (4R,5S)-dethiobiotin + (sulfur carrier)-SH + 2 reduced [2Fe-2S]-[ferredoxin] + 2 S-adenosyl-L-methionine = (sulfur carrier)-H + biotin + 2 5'-deoxyadenosine + 2 L-methionine + 2 oxidized [2Fe-2S]-[ferredoxin] [RHEA:22060]
